5-phospho-alpha-D-ribose 1-diphosphate biosynthesis in Citrifermentans bemidjiense Bem

Class: Metabolic intermediate biosynthesis. Proteins placed by automatic annotation (unreviewed entries).

Sub-pathway: 5-phospho-alpha-D-ribose 1-diphosphate from D-ribose 5-phosphate (route I)
Step 1 of 1: ribose-phosphate diphosphokinase (EC 2.7.6.1). Genes: prsA (Gbem_2768, B5EHX3)
  D-ribose 5-phosphate + ATP = 5-phospho-alpha-D-ribose 1-diphosphate + AMP + H(+) [RHEA:15609]
